Nutrient uptake > nitrogen assimilation > nitrate uptake system > nitrate-CPK-NLP signalling network > transcription factor (NLP6/7)
Erigeron canadensis, MapMan bin assignment (PLAZA 5.0)

Identifier: 25.1.2.4.2
Parent bin: Nutrient uptake > nitrogen assimilation > nitrate uptake system > nitrate-CPK-NLP signalling network

Genes assigned to this bin (1):
- ECA233G4315
